Organism: Lupinus albus
Source: MapMan bin assignment (PLAZA 5.0)

Genes assigned to this bin (7):
Lalb_Chr05g0220811, Lalb_Chr07g0181741, Lalb_Chr08g0233011, Lalb_Chr09g0324041, Lalb_Chr11g0073541, Lalb_Chr16g0386331, Lalb_Chr23g0276051

MapMan bin: Vesicle trafficking > post-Golgi trafficking > target membrane fusion > membrane fusion complexes > Qb-type SNARE components > NPSN-group component
Identifier: 22.3.5.1.2.4
Parent bin: Vesicle trafficking > post-Golgi trafficking > target membrane fusion > membrane fusion complexes > Qb-type SNARE components
